Glycogen biosynthesis in Nonomuraea longispora

Class: Glycan biosynthesis. Proteins placed by automatic annotation (unreviewed entries).

Member: glucose-1-phosphate adenylyltransferase (EC 2.7.7.27). Genes: glgC (E1267_22650, A0A4R4NAZ9)
  alpha-D-glucose 1-phosphate + ATP + H(+) = ADP-alpha-D-glucose + diphosphate [RHEA:12120]
Member: maltokinase (EC 2.7.1.175). Genes: E1267_30155 (A0A4R4N0L6)
  D-maltose + ATP = alpha-maltose 1-phosphate + ADP + H(+) [RHEA:31915]
Other members. Genes: glgB (E1267_43000, A0A4V2XHB0)
